MapMan bin: RNA processing > pre-mRNA splicing > U12-type-intron-specific minor spliceosome > splicing factor (RBM48)
Species: Cardamine hirsuta
Database: MapMan bin assignment (PLAZA 5.0)
Identifier: 16.2.4.4
Parent bin: RNA processing > pre-mRNA splicing > U12-type-intron-specific minor spliceosome

Genes assigned to this bin (1):
- CARHR120490
